# Amino sugar and nucleotide sugar metabolism - Thermochromatium tepidum
KEGG pathway ttp00520
Organism: Thermochromatium tepidum (Prokaryotes > Bacteria > other Gammaproteobacteria > Thermochromatium)
Projected from a reference pathway through KEGG orthologs, so not all of it need apply to this organism.
Class: Metabolism > Glycan biosynthesis and metabolism

UDP-MurNAc biosynthesis, Fru-6P => UDP-MurNAc (module M00995, complete in this genome)
(1) D-Fructose 6-phosphate => D-Glucosamine 6-phosphate. L-Glutamine + D-Fructose 6-phosphate <=> L-Glutamate + D-Glucosamine 6-phosphate (R00768, EC 2.6.1.16). Catalysed by glutamine---fructose-6-phosphate transaminase (isomerizing): glmS (E6P07_12625).
(2) D-Glucosamine 6-phosphate <=> alpha-D-Glucosamine 1-phosphate. alpha-D-Glucosamine 1-phosphate <=> D-Glucosamine 6-phosphate (R02060, EC 5.4.2.10). Catalysed by phosphoglucosamine mutase: glmM (E6P07_00550).
(3) alpha-D-Glucosamine 1-phosphate => N-Acetyl-alpha-D-glucosamine 1-phosphate. Acetyl-CoA + alpha-D-Glucosamine 1-phosphate <=> CoA + N-Acetyl-alpha-D-glucosamine 1-phosphate (R05332, EC 2.3.1.157). Catalysed by bifunctional UDP-N-acetylglucosamine pyrophosphorylase / glucosamine-1-phosphate N-acetyltransferase: glmU (E6P07_12225).
(4) N-Acetyl-alpha-D-glucosamine 1-phosphate => UDP-N-acetyl-alpha-D-glucosamine. UTP + N-Acetyl-alpha-D-glucosamine 1-phosphate <=> Diphosphate + UDP-N-acetyl-alpha-D-glucosamine (R00416, EC 2.7.7.23). Catalysed by bifunctional UDP-N-acetylglucosamine pyrophosphorylase / glucosamine-1-phosphate N-acetyltransferase: glmU.
(5) UDP-N-acetyl-alpha-D-glucosamine => UDP-N-acetyl-3-(1-carboxyvinyl)-D-glucosamine. Phosphoenolpyruvate + UDP-N-acetyl-alpha-D-glucosamine <=> UDP-N-acetyl-3-(1-carboxyvinyl)-D-glucosamine + Orthophosphate (R00660, EC 2.5.1.7). Catalysed by UDP-N-acetylglucosamine 1-carboxyvinyltransferase: murA (E6P07_10670).
(6) UDP-N-acetyl-3-(1-carboxyvinyl)-D-glucosamine => UDP-N-acetylmuramate. UDP-N-acetylmuramate + NAD+ <=> UDP-N-acetyl-3-(1-carboxyvinyl)-D-glucosamine + NADH + H+ (R03191, EC 1.3.1.98). Catalysed by UDP-N-acetylmuramate dehydrogenase: murB (E6P07_01980). Alternatively: UDP-N-acetylmuramate + NADP+ <=> UDP-N-acetyl-3-(1-carboxyvinyl)-D-glucosamine + NADPH + H+ (R03192, EC 1.3.1.98). Catalysed by UDP-N-acetylmuramate dehydrogenase: murB.

UDP-Glc biosynthesis, Glc => UDP-Glc (module M00549, complete in this genome)
(1) alpha-D-Glucose => alpha-D-Glucose 6-phosphate. ATP + alpha-D-Glucose <=> ADP + alpha-D-Glucose 6-phosphate (R01786, EC 2.7.1.2). Catalysed by glucokinase: glk (E6P07_04835).
(2) alpha-D-Glucose 6-phosphate <=> D-Glucose 1-phosphate. D-Glucose 1-phosphate <=> alpha-D-Glucose 6-phosphate (R00959, EC 5.4.2.2). Catalysed by phosphoglucomutase: E6P07_08160.
(3) D-Glucose 1-phosphate <=> UDP-glucose. UTP + D-Glucose 1-phosphate <=> Diphosphate + UDP-glucose (R00289, EC 2.7.7.9). Catalysed by UTP--glucose-1-phosphate uridylyltransferase: galU (E6P07_00485).

UDP-Xyl/L-Ara biosynthesis, UDP-Glc => UDP-Xyl => UDP-L-Ala (module M00997, complete in this genome)
(1) UDP-glucose => UDP-glucuronate. UDP-glucose + H2O + 2 NAD+ <=> UDP-glucuronate + 2 NADH + 2 H+ (R00286, EC 1.1.1.22). Catalysed by UDPglucose 6-dehydrogenase: E6P07_07375.
(2) UDP-glucuronate => UDP-D-xylose. UDP-glucuronate <=> UDP-D-xylose + CO2 (R01384, EC 4.1.1.35). Catalysed by UDP-glucuronate decarboxylase: E6P07_05765.
(3) UDP-D-xylose <=> UDP-L-arabinose. UDP-L-arabinose <=> UDP-D-xylose (R01473, EC 5.1.3.5). Catalysed by UDP-arabinose 4-epimerase: galE (E6P07_05770).

GDP-Man biosynthesis, Fru-6P => GDP-Man (module M01000, complete in this genome)
(1) D-Fructose 6-phosphate <=> D-Mannose 6-phosphate. D-Mannose 6-phosphate <=> D-Fructose 6-phosphate (R00772, EC 5.3.1.8). Catalysed by mannose-1-phosphate guanylyltransferase / mannose-6-phosphate isomerase: E6P07_03015.
(2) D-Mannose 6-phosphate <=> D-Mannose 1-phosphate (R01818, EC 5.4.2.8). Catalysed by phosphomannomutase: E6P07_10215.
(3) D-Mannose 1-phosphate <=> GDP-mannose. GTP + D-Mannose 1-phosphate <=> Diphosphate + GDP-mannose (R00885, EC 2.7.7.13). Catalysed by mannose-1-phosphate guanylyltransferase / mannose-6-phosphate isomerase: E6P07_03015.

UDP-Galf biosynthesis, UDP-Glc => UDP-Galf (module M01004, complete in this genome)
(1) UDP-glucose <=> UDP-alpha-D-galactose (R00291, EC 5.1.3.2). Catalysed by UDP-glucose 4-epimerase: galE (E6P07_08650).
(2) UDP-alpha-D-galactose <=> UDP-alpha-D-galactofuranose (R00505, EC 5.4.99.9). Catalysed by UDP-galactopyranose mutase: glf (E6P07_01375).

UDP-MurNAc biosynthesis, anhMurNAc => UDP-MurNAc (module M00996, partly present)
(1) 1,6-Anhydro-N-acetyl-beta-muramate => N-Acetylmuramic acid 6-phosphate. Reaction R12755. No gene is listed for this step.
(2) N-Acetylmuramic acid 6-phosphate => N-Acetylmuramate. N-Acetylmuramic acid 6-phosphate + H2O <=> N-Acetylmuramate + Orthophosphate (R11785, EC 3.1.3.105). Catalysed by N-acetyl-D-muramate 6-phosphate phosphatase: E6P07_00840.
(3) N-Acetylmuramate => N-Acetylmuramic acid alpha-1-phosphate. N-Acetylmuramate + ATP <=> N-Acetylmuramic acid alpha-1-phosphate + ADP (R11024, EC 2.7.1.221). Catalysed by N-acetylmuramate 1-kinase: E6P07_02195.
(4) N-Acetylmuramic acid alpha-1-phosphate => UDP-N-acetylmuramate. N-Acetylmuramic acid alpha-1-phosphate + UTP <=> UDP-N-acetylmuramate + Diphosphate (R11025, EC 2.7.7.99). Catalysed by N-acetyl-alpha-D-muramate 1-phosphate uridylyltransferase: E6P07_01850.

Further reactions
* UDP-glucuronate <=> UDP-D-galacturonate (R01385, EC 5.1.3.6). Catalysed by UDP-glucuronate 4-epimerase: E6P07_05395.
* N-Acetyl-D-glucosamine => N-Acetyl-alpha-D-glucosamine 1-phosphate. N-Acetyl-D-glucosamine + ATP <=> N-Acetyl-alpha-D-glucosamine 1-phosphate + ADP (R08968, EC 2.7.1.162, 2.7.1.-). Catalysed by N-acetylmuramate 1-kinase: E6P07_02195.
* Chitobiose => N-Acetyl-D-glucosamine. Chitobiose + H2O <=> 2 N-Acetyl-D-glucosamine (R00022, EC 3.2.1.52). Catalysed by beta-N-acetylhexosaminidase: nagZ (E6P07_04320).
* alpha-D-Glucose 6-phosphate <=> beta-D-Fructose 6-phosphate (R02740, EC 5.3.1.9). Catalysed by glucose-6-phosphate isomerase: E6P07_11575.
* alpha-D-Glucose 6-phosphate <=> D-Fructose 6-phosphate (R13199, EC 5.3.1.9). Catalysed by glucose-6-phosphate isomerase: E6P07_11575.
* D-Glucose 1-phosphate <=> ADP-glucose. ATP + D-Glucose 1-phosphate <=> Diphosphate + ADP-glucose (R00948, EC 2.7.7.27). Catalysed by glucose-1-phosphate adenylyltransferase: glgC (E6P07_10180), glgC (E6P07_06695), E6P07_08945.
* D-Glucose 1-phosphate <=> CDP-glucose. CTP + D-Glucose 1-phosphate <=> Diphosphate + CDP-glucose (R00956, EC 2.7.7.33). Catalysed by glucose-1-phosphate cytidylyltransferase: rfbF (E6P07_05865).
* UDP-L-arabinose <=> UDP-L-arabinofuranose (R09009, EC 5.4.99.9). Catalysed by UDP-galactopyranose mutase: glf.
* D-Mannose => D-Mannose 6-phosphate. Protein N(pi)-phospho-L-histidine + D-Mannose <=> Protein histidine + D-Mannose 6-phosphate (R02630, EC 2.7.1.191). Catalysed by mannose PTS system EIIA component: E6P07_10750.

Other genes on the map
* E6P07_05400: nucleotide sugar dehydrogenase [K02474; EC 1.1.1.136, 1.1.1.-]
* E6P07_01495: aminotransferase class I/II-fold pyridoxal phosphate-dependent enzyme [K13017; EC 2.6.1.98]
* E6P07_11340: aminotransferase class V-fold PLP-dependent enzyme [K13010; EC 2.6.1.102]
* rfbG (E6P07_05860): CDP-glucose 4,6-dehydratase [K01709; EC 4.2.1.45]
* E6P07_06515: 2Fe-2S iron-sulfur cluster binding domain-containing protein [K00523; EC 1.17.1.1]

Modules complete in this genome
* UDP-Glc biosynthesis, Glc => UDP-Glc (M00549)
* UDP-GlcNAc biosynthesis, prokaryotes, Fru-6P => UDP-GlcNAc (M00909)
* UDP-MurNAc biosynthesis, Fru-6P => UDP-MurNAc (M00995)
* UDP-Xyl/L-Ara biosynthesis, UDP-Glc => UDP-Xyl => UDP-L-Ala (M00997)
* UDP-GlcA/GalA biosynthesis, UDP-Glc => UDP-GlcA => UDP-GalA (M00999)
* UDP-Galf biosynthesis, UDP-Glc => UDP-Galf (M01004)
* GDP-Man biosynthesis, Fru-6P => GDP-Man (M01000)
